One subsystem of Lelliottia_amnigena_S13_bc13__testmultiplegenomes_RAST_fbamodel_SEED_model (TheMEMOLab/SalmonMicrobialGenomeAtlas_SMGA), a genome-scale metabolic model of Lelliottia amnigena: 6 reactions and 22 genes.
The model file names no subsystems; reactions are grouped by the subsystem or pathway that their identifiers have in BiGG, VMH, KEGG or MetaCyc, so a group may be only a fragment of its pathway.

1. acetaldehyde:NAD+ oxidoreductase (CoA-acetylating), EC 1.2.1.10
   NAD + CoA + Acetaldehyde ⇌ NADH + Acetyl-CoA + H+  (cytosol_0)
   Genes: (Lelliottia_amnigena_S13_bc13__testmultiplegenomes.RAST.CDS.1893 or Lelliottia_amnigena_S13_bc13__testmultiplegenomes.RAST.CDS.954 or Lelliottia_amnigena_S13_bc13__testmultiplegenomes.RAST.CDS.1892 or Lelliottia_amnigena_S13_bc13__testmultiplegenomes.RAST.CDS.4473 or Lelliottia_amnigena_S13_bc13__testmultiplegenomes.RAST.CDS.3686) or Lelliottia_amnigena_S13_bc13__testmultiplegenomes.RAST.CDS.954

2. 2-phenylacetamide amidohydrolase, EC 3.5.1.4
   H2O + H+ + 2-Phenylacetamide ⇌ NH3 + PACT  (cytosol_0)
   Genes: Lelliottia_amnigena_S13_bc13__testmultiplegenomes.RAST.CDS.2981 or Lelliottia_amnigena_S13_bc13__testmultiplegenomes.RAST.CDS.2606

3. 2 Hydroxy 6 oxonona 2 4 diene 1 9 dioate succinylhydrolase, EC 3.7.1.-, 3.7.1.14
   H2O + 2-Hydroxy-6-oxonona-2,4-diene-1,9-dioate → Succinate + H+ + Oxopent-4-enoate  (cytosol_0)
   Genes: Lelliottia_amnigena_S13_bc13__testmultiplegenomes.RAST.CDS.2962

4. 2-hydroxy-6-ketononotrienedioate hydrolase, EC 3.7.1.-, 3.7.1.14
   H2O + 2-Hydroxy-6-ketononatrienedioate → H+ + Fumarate + Oxopent-4-enoate  (cytosol_0)
   Genes: Lelliottia_amnigena_S13_bc13__testmultiplegenomes.RAST.CDS.2962

5. (S)-3-hydroxyacyl-CoA:NAD+ oxidoreductase, EC 1.1.1.157, 1.1.1.35
   NAD + 4 H+ + (3S)-3-Hydroxyadipyl-CoA ⇌ NADH + 3-Oxoadipyl-CoA  (cytosol_0)
   Genes: Lelliottia_amnigena_S13_bc13__testmultiplegenomes.RAST.CDS.200 or Lelliottia_amnigena_S13_bc13__testmultiplegenomes.RAST.CDS.4112 or Lelliottia_amnigena_S13_bc13__testmultiplegenomes.RAST.CDS.201 or Lelliottia_amnigena_S13_bc13__testmultiplegenomes.RAST.CDS.199

6. L-Phenylalanine:2-oxoglutarate aminotransferase, EC 2.6.1.1, 2.6.1.5, 2.6.1.57
   2-Oxoglutarate + L-Phenylalanine ⇌ L-Glutamate + Phenylpyruvate  (cytosol_0)
   Genes: Lelliottia_amnigena_S13_bc13__testmultiplegenomes.RAST.CDS.3555 or Lelliottia_amnigena_S13_bc13__testmultiplegenomes.RAST.CDS.518 or (Lelliottia_amnigena_S13_bc13__testmultiplegenomes.RAST.CDS.2809 or Lelliottia_amnigena_S13_bc13__testmultiplegenomes.RAST.CDS.1487 or Lelliottia_amnigena_S13_bc13__testmultiplegenomes.RAST.CDS.2273 or Lelliottia_amnigena_S13_bc13__testmultiplegenomes.RAST.CDS.1486 or Lelliottia_amnigena_S13_bc13__testmultiplegenomes.RAST.CDS.2671 or Lelliottia_amnigena_S13_bc13__testmultiplegenomes.RAST.CDS.2810 or Lelliottia_amnigena_S13_bc13__testmultiplegenomes.RAST.CDS.3273 or Lelliottia_amnigena_S13_bc13__testmultiplegenomes.RAST.CDS.2823)

Subsystem: Phenylalanine metabolism